EMBL GEMs Nocardia thailandica NBRC 100428: Cofactor and Prosthetic Group Biosynthesis
Organism: Nocardia thailandica NBRC 100428
118 reactions and 115 genes.
The model file names no subsystems; reactions are grouped by the subsystem or pathway that their identifiers have in BiGG, VMH, KEGG or MetaCyc, so a group may be only a fragment of its pathway.

- Apoprotein + CoA → Acyl carrier protein + H+ + Adenosine 3',5'-bisphosphate in the cytosol. Acyl-carrier protein synthase (EC 2.7.8.7), encoded by WP_043648750.1.
- 4-amino-4-deoxychorismate → 4-Aminobenzoate + H+ + Pyruvate in the cytosol. 4-aminobenzoate synthase (EC 4.1.3.38), encoded by WP_043647410.1 or WP_083885172.1.
- 4-Aminobenzoate + 6-hydroxymethyl-dihydropterin pyrophosphate → Dihydropteroate + Diphosphate in the cytosol. Dihydropteroate synthase (EC 2.5.1.15), encoded by WP_043656910.1 or WP_052313546.1.
- ATP + Dihydropteroate + L-Glutamate → ADP + 7,8-Dihydrofolate + H+ + Phosphate in the cytosol. Dihydrofolate synthase (EC 6.3.2.17), encoded by WP_043649050.1.
- 7,8-Dihydrofolate + H+ + NADPH ⇌ NADP+ + 5,6,7,8-Tetrahydrofolate in the cytosol. Dihydrofolate reductase (EC 1.5.1.3), encoded by WP_043657690.1.
- Glyceraldehyde 3-phosphate + H+ + Pyruvate → CO2 + 1-deoxy-D-xylulose 5-phosphate in the cytosol. 1-deoxy-D-xylulose 5-phosphate synthase (EC 2.2.1.7), encoded by WP_043653957.1.
- 1-deoxy-D-xylulose 5-phosphate + H+ + NADPH → 2-C-methyl-D-erythritol 4-phosphate + NADP+ in the cytosol. 1-deoxy-D-xylulose reductoisomerase (EC 1.1.1.267), encoded by WP_083885223.1.
- 2-C-methyl-D-erythritol 4-phosphate + CTP + H+ → 4-(cytidine 5'-diphospho)-2-C-methyl-D-erythritol + Diphosphate in the cytosol. 2-C-methyl-D-erythritol 4-phosphate cytidylyltransferase (EC 2.7.7.60), encoded by WP_083884848.1.
- 4-(cytidine 5'-diphospho)-2-C-methyl-D-erythritol + ATP → 2-phospho-4-(cytidine 5'-diphospho)-2-C-methyl-D-erythritol + ADP + H+ in the cytosol. 4-(cytidine 5'-diphospho)-2-C-methyl-D-erythritol kinase (EC 2.7.1.148), encoded by WP_043657406.1.
- 2-phospho-4-(cytidine 5'-diphospho)-2-C-methyl-D-erythritol → 2-C-methyl-D-erythritol 2,4-cyclodiphosphate + CMP in the cytosol. 2-C-methyl-D-erythritol 2,4-cyclodiphosphate synthase (EC 4.6.1.12), encoded by WP_043647157.1.
- 2-C-methyl-D-erythritol 2,4-cyclodiphosphate + NADH → 1-hydroxy-2-methyl-2-(E)-butenyl 4-diphosphate + H2O + NAD+ in the cytosol. 2C-methyl-D-erythritol 2,4 cyclodiphosphate dehydratase, encoded by WP_043654904.1 or WP_043657212.1.
- H+ + 1-hydroxy-2-methyl-2-(E)-butenyl 4-diphosphate + NADH → Dimethylallyl diphosphate + H2O + NAD+ in the cytosol. 1-hydroxy-2-methyl-2-(E)-butenyl 4-diphosphate reductase (dmpp) (EC 1.17.1.2), encoded by WP_043650436.1 or WP_043657174.1.
- Dimethylallyl diphosphate + Isopentenyl diphosphate → Geranyl diphosphate + Diphosphate in the cytosol. Dimethylallyltranstransferase (EC 2.5.1.1), encoded by WP_052314421.1 or WP_083884992.1.
- Geranyl diphosphate + Isopentenyl diphosphate → Farnesyl diphosphate + Diphosphate in the cytosol. Geranyltranstransferase (EC 2.5.1.10), encoded by WP_043649922.1 or WP_043657191.1 or WP_052314421.1 or WP_083884992.1.
- Farnesyl diphosphate + H2O + Protoheme → Heme O + Diphosphate in the cytosol. Heme O synthase (EC 2.5.1.-), no gene assigned.
- Farnesyl diphosphate + 5 Isopentenyl diphosphate → All-trans-Octaprenyl diphosphate + 5 Diphosphate in the cytosol. Octaprenyl pyrophosphate synthase (EC 2.5.1.90), encoded by WP_043658428.1.
- 1,4-Dihydroxy-2-naphthoate + All-trans-Octaprenyl diphosphate → 2-Demethylmenaquinone 8 + CO2 + H+ + Diphosphate in the cytosol. 1,4-dihydroxy-2-naphthoate octaprenyltransferase, encoded by WP_043658498.1.
- Isopentenyl diphosphate ⇌ Dimethylallyl diphosphate in the cytosol. Isopentenyl-diphosphate D-isomerase (EC 5.3.3.2), encoded by WP_043650729.1 or WP_043652895.1 or WP_043659882.1.
- H+ + 1-hydroxy-2-methyl-2-(E)-butenyl 4-diphosphate + NADH → H2O + Isopentenyl diphosphate + NAD+ in the cytosol. 1-hydroxy-2-methyl-2-(E)-butenyl 4-diphosphate reductase (ipdp) (EC 1.17.1.2), encoded by WP_043650436.1 or WP_043657174.1.
- 1-deoxy-D-xylulose 5-phosphate + NAD+ + O-Phospho-4-hydroxy-L-threonine → CO2 + H+ + 2 H2O + NADH + Pyridoxine 5'-phosphate + Phosphate in the cytosol. Pyridoxine 5'-phosphate synthase, no gene assigned.
- O2 + Pyridoxine 5'-phosphate → Hydrogen peroxide + Pyridoxal 5'-phosphate in the cytosol. Pyridoxine 5'-phosphate oxidase (EC 1.4.3.5), encoded by WP_043647507.1.
- D-Alanine + Pyridoxal 5'-phosphate → Pyridoxamine 5'-phosphate + Pyruvate in the cytosol. D-alanine transaminase, no gene assigned.
- H2O + Pyridoxamine 5'-phosphate → Phosphate + Pyridoxamine in the cytosol. Hypothetical enyme (EC 3.1.3.74), encoded by WP_043658903.1.
- H2O + O2 + Pyridoxamine 5'-phosphate → Hydrogen peroxide + Ammonium + Pyridoxal 5'-phosphate in the cytosol. Pyridoxamine 5'-phosphate oxidase (EC 1.4.3.5), encoded by WP_043647507.1.
- H2O + Pyridoxal 5'-phosphate → Phosphate + Pyridoxal in the cytosol. Pyridoxal 5-phosphate phosphatase (EC 3.1.3.74), encoded by WP_043658903.1 or WP_083884959.1 or WP_085999545.1.
- ATP + Pyridoxal → ADP + H+ + Pyridoxal 5'-phosphate in the cytosol. Pyridoxal kinase (EC 2.7.1.35), no gene assigned.
- H2O + Pyridoxine 5'-phosphate → Phosphate + Pyridoxine in the cytosol. Pyridoxine 5-phosphate phosphatase (EC 3.1.3.74), encoded by WP_043658903.1 or WP_083884959.1.
- ATP + L-Cysteine + 1-deoxy-D-xylulose 5-phosphate + L-Tyrosine → 4-Methyl-5-(2-phosphoethyl)-thiazole + L-Alanine + AMP + CO2 + H+ + H2O + Diphosphate + 4-Hydroxy-benzyl alcohol in the cytosol. Thiazole phosphate synthesis, encoded by WP_043658886.1 or WP_052314365.1.
- 2-Methyl-4-amino-5-hydroxymethylpyrimidine diphosphate + 4-Methyl-5-(2-phosphoethyl)-thiazole + H+ → Diphosphate + Thiamin monophosphate in the cytosol. Thiamine-phosphate diphosphorylase (EC 2.5.1.3), encoded by WP_052314366.1.
- ATP + Thiamin monophosphate → ADP + Thiamine diphosphate in the cytosol. Thiamine-phosphate kinase (EC 2.7.4.16), encoded by WP_083885231.1.
- 2-Oxoglutarate + H+ + Thiamine diphosphate → CO2 + Succinate semialdehyde-thiamin diphosphate anion in the cytosol. 2-oxoglutarate decarboxylase (EC 4.1.1.71), encoded by WP_043658487.1.
- Isochorismate + Succinate semialdehyde-thiamin diphosphate anion → 2-Succinyl-6-hydroxy-2,4-cyclohexadiene-1-carboxylate + Pyruvate + Thiamine diphosphate in the cytosol. 2-succinyl-6-hydroxy-2,4-cyclohexadiene 1-carboxylate synthase, encoded by WP_043658487.1.
- 2-Succinyl-6-hydroxy-2,4-cyclohexadiene-1-carboxylate → H2O + O-Succinylbenzoate in the cytosol. O-succinylbenzoate-CoA synthase (EC 4.2.1.113), encoded by WP_043659549.1.
- ATP + CoA + O-Succinylbenzoate → AMP + Diphosphate + O-Succinylbenzoyl-CoA in the cytosol. O-succinylbenzoate-CoA ligase (EC 6.2.1.26), encoded by WP_043650670.1 or WP_043658507.1.
- O-Succinylbenzoyl-CoA → CoA + 1,4-Dihydroxy-2-naphthoate in the cytosol. Naphthoate synthase (EC 4.1.3.36), encoded by WP_043658492.1.
- 2 H2O + Thiamine diphosphate → H+ + 2 Phosphate + Thiamin in the cytosol. Acidphosphatase (EC 3.1.3.2), no gene assigned.
- 5-Amino-6-(5'-phosphoribosylamino)uracil + H+ + NADPH → 5-Amino-6-(5'-phosphoribitylamino)uracil + NADP+ in the cytosol. 5-amino-6-(5-phosphoribosylamino)uracil reductase (EC 1.1.1.193), encoded by WP_043653919.1.
- 5-Amino-6-(5'-phosphoribitylamino)uracil + H2O → 4-(1-D-Ribitylamino)-5-aminouracil + Phosphate in the cytosol. Pyrimidine phosphatase (EC 3.1.3.-), no gene assigned.
- 4-(1-D-Ribitylamino)-5-aminouracil + 3,4-dihydroxy-2-butanone 4-phosphate → 6,7-Dimethyl-8-(1-D-ribityl)lumazine + 2 H2O + Phosphate in the cytosol. Riboflavin synthase (EC 2.5.1.78), encoded by WP_043649601.1 or (WP_043653454.1 and WP_043653461.1).
- 2 6,7-Dimethyl-8-(1-D-ribityl)lumazine → 4-(1-D-Ribitylamino)-5-aminouracil + Riboflavin in the cytosol. Riboflavin synthase (EC 2.5.1.9), encoded by WP_043649601.1 or (WP_043653454.1 and WP_043653461.1).
- ATP + Riboflavin → ADP + FMN + H+ in the cytosol. Riboflavin kinase (EC 2.7.1.26), encoded by WP_043651106.1 or WP_052314283.1.
- ATP + FMN + H+ → FAD + Diphosphate in the cytosol. FMN adenylyltransferase (EC 2.7.7.2), encoded by WP_052314283.1.
- FMN + H+ + NADH → Reduced FMN + NAD+ in the cytosol. FMN reductase (EC 1.5.1.42), encoded by WP_043650069.1 or WP_043658906.1 or WP_043659155.1 or WP_043660846.1.
- FMN + H+ + NADPH → Reduced FMN + NADP+ in the cytosol. FMN reductase (EC 1.5.1.39), encoded by WP_043658906.1 or WP_043659155.1 or WP_043660846.1.
- L-Aspartate + H+ → Beta-Alanine + CO2 in the cytosol. Aspartate 1-decarboxylase (EC 4.1.1.15), encoded by WP_043647081.1.
- Beta-Alanine + ATP + (R)-Pantoate → AMP + H+ + (R)-Pantothenate + Diphosphate in the cytosol. Pantothenate synthase (EC 6.3.2.1), encoded by WP_052313554.1.
- ATP + (R)-Pantothenate → D-4'-Phosphopantothenate + ADP + H+ in the cytosol. Pantothenate kinase (EC 2.7.1.33), encoded by WP_043647085.1 or WP_043657164.1.
- D-4'-Phosphopantothenate + CTP + L-Cysteine → N-((R)-4-Phosphopantothenoyl)-L-cysteine + CMP + H+ + Diphosphate in the cytosol. Phosphopantothenate-cysteine ligase (EC 6.3.2.5), encoded by WP_043653530.1.
- N-((R)-4-Phosphopantothenoyl)-L-cysteine + H+ → CO2 + Pantetheine 4'-phosphate in the cytosol. Phosphopantothenoylcysteine decarboxylase (EC 4.1.1.36), encoded by WP_043653530.1.
- ATP + H+ + Pantetheine 4'-phosphate → Dephospho-CoA + Diphosphate in the cytosol. Pantetheine-phosphate adenylyltransferase (EC 2.7.7.3), encoded by WP_043655178.1.
- ATP + Dephospho-CoA → ADP + CoA + H+ in the cytosol. Dephospho-CoA kinase (EC 2.7.1.24), encoded by WP_043650439.1.
- L-Aspartate + Ubiquinone-8 → H+ + Iminoaspartate + Ubiquinol-8 in the cytosol. L-aspartate oxidase, encoded by WP_043656852.1.
- Dihydroxyacetone phosphate + Iminoaspartate → 2 H2O + Phosphate + Quinolinate in the cytosol. Quinolinate synthase (EC 2.5.1.72), encoded by WP_043650267.1.
- 2 H+ + 5-Phospho-alpha-D-ribose 1-diphosphate + Quinolinate → CO2 + Nicotinate D-ribonucleotide + Diphosphate in the cytosol. Nicotinate-nucleotide diphosphorylase (carboxylating) (EC 2.4.2.19), encoded by WP_043650291.1.
- L-Aspartate + Menaquinone 8 → H+ + Iminoaspartate + Menaquinol 8 in the cytosol. L-aspartate oxidase, encoded by WP_043656852.1.
- L-Aspartate + Fumarate → H+ + Iminoaspartate + Succinate in the cytosol. L-aspartate oxidase (EC 1.5.99), encoded by WP_043650268.1 or WP_043656852.1.
- L-Aspartate + O2 → H+ + Hydrogen peroxide + Iminoaspartate in the cytosol. L-aspartate oxidase (EC 1.4.3.16), encoded by WP_043656852.1.
- L-Cysteine + Dethiobiotin → L-Alanine + Biotin + 2 H+ in the cytosol. Biotin synthase (ala-L producing), encoded by WP_043650255.1.
- Dethiobiotin + 2 Sulfur ⇌ Biotin + Hydrogen sulfide in the cytosol. Biotin synthase (EC 2.8.1.6), encoded by WP_043650255.1.
- ATP + Cobinamide + H+ ⇌ Adenosyl cobinamide + Inorganic triphosphate in the cytosol. Cobinamide adenyltransferase (EC 2.5.1.17), encoded by WP_043654790.1.
- ATP + Cob(I)alamin + H+ ⇌ Adenosylcobalamin + Inorganic triphosphate in the cytosol. Cob(I)alamin adenosyltransferase (EC 2.5.1.17), encoded by WP_043654790.1.
- ATP + Cobinamide + H2O → Adenosyl cobinamide + Phosphate + Diphosphate in the cytosol. Cobinamide adenyltransferase, no gene assigned.
- ATP + Cob(I)alamin + H2O → Adenosylcobalamin + Phosphate + Diphosphate in the cytosol. Cob(I)alamin adenosyltransferase (EC 2.5.1.17), no gene assigned.
- D-Ribulose 5-phosphate → 3,4-dihydroxy-2-butanone 4-phosphate + Formate + H+ in the cytosol. 3,4-Dihydroxy-2-butanone-4-phosphate synthase (EC 4.1.99.12), encoded by WP_052313978.1.
- D-Erythrose 4-phosphate + H2O + NAD+ ⇌ 4-Phospho-D-erythronate + 2 H+ + NADH in the cytosol. Erythrose 4-phosphate dehydrogenase (EC 1.2.1.72), no gene assigned.
- 4-Phospho-D-erythronate + NAD+ ⇌ H+ + NADH + 2-Oxo-3-hydroxy-4-phosphobutanoate in the cytosol. Erythronate 4-phosphate (4per) dehydrogenase (EC 1.1.1.290), no gene assigned.
- L-Glutamate + 2-Oxo-3-hydroxy-4-phosphobutanoate ⇌ 2-Oxoglutarate + O-Phospho-4-hydroxy-L-threonine in the cytosol. O-Phospho-4-hydroxy-L-threonine:2-oxoglutarate aminotransferase (EC 2.6.1.52), encoded by WP_043647503.1.
- H2O + O-Phospho-4-hydroxy-L-threonine → 4-Hydroxy-L-threonine + Phosphate in the cytosol. 4-Hydroxy-L-threonine synthase (EC 4.2.3.1), encoded by WP_052313684.1.
- 4-Hydroxy-L-threonine + ATP → ADP + H+ + O-Phospho-4-hydroxy-L-threonine in the cytosol. 4-Hydroxy-L-threonine kinase (EC 2.7.1), no gene assigned.
- FAD + H+ + NADH → FADH2 + NAD+ in the cytosol. FAD reductase (EC 1.5.1.45), encoded by WP_043653092.1 or WP_043659155.1.
- FADH2 + 2 Fe3+ → FAD + 2 Fe2+ + 2 H+ in the cytosol. Fe(III) reduction, encoded by WP_043659155.1.
- Fe2+ + Protoporphyrin → 2 H+ + Protoheme in the cytosol. Ferrochelatase (EC 4.99.1.1), encoded by WP_043653228.1.
- Fe2+ + Sirohydrochlorin → 3 H+ + Siroheme in the cytosol. Sirohydrochlorin ferrochelatase (EC 4.99.1.4), encoded by WP_043654784.1.
- ATP + GDP → AMP + H+ + Guanosine 3',5'-bis(diphosphate) in the cytosol. GDP diphosphokinase (EC 2.7.6.5), encoded by WP_052313736.1.
- H2O + Guanosine 3',5'-bis(diphosphate) → GDP + Diphosphate in the cytosol. Guanosine-3',5'-bis(diphosphate) 3'-diphosphatase (EC 3.1.7.2), encoded by WP_043657368.1 or WP_052313736.1.
- GTP + H2O → 2-Amino-4-hydroxy-6-(erythro-1,2,3-trihydroxypropyl)dihydropteridine triphosphate + Formate + H+ in the cytosol. GTP cyclohydrolase I (EC 3.5.4.16), encoded by WP_052313552.1.
- 2-Amino-4-hydroxy-6-(erythro-1,2,3-trihydroxypropyl)dihydropteridine triphosphate + H2O → Dihydroneopterin monophosphate + H+ + Diphosphate in the cytosol. Dihydroneopterin triphosphate pyrophosphatase (EC 3.6.1.67), encoded by WP_043657473.1 or WP_052313960.1 or WP_083885271.1 or WP_083885545.1.
- Dihydroneopterin monophosphate + H2O → Dihydroneopterin + Phosphate in the cytosol. Dihydroneopterin monophosphate dephosphorylase (EC 3.6.1.-), encoded by WP_043657473.1 or WP_052313755.1 or WP_052313960.1 or WP_083885271.1.
- Dihydroneopterin ⇌ 6-hydroxymethyl dihydropterin + Glycolaldehyde in the cytosol. Dihydroneopterin aldolase reversible (EC 4.1.2.25), encoded by WP_052313547.1.
- 6-hydroxymethyl dihydropterin + ATP → 6-hydroxymethyl-dihydropterin pyrophosphate + AMP + H+ in the cytosol. 6-hydroxymethyl-dihydropterin pyrophosphokinase (EC 2.7.6.3), no gene assigned.
- ATP + GTP → AMP + Guanosine 3'-diphosphate 5'-triphosphate + H+ in the cytosol. GTP diphosphokinase (EC 2.7.6.5), encoded by WP_043653727.1 or WP_052313736.1 or WP_083885098.1.
- Guanosine 3'-diphosphate 5'-triphosphate + H2O → GTP + Diphosphate in the cytosol. Guanosine 3'-diphosphate 5'-triphosphate 3'-diphosphatase (EC 3.1.7.2), encoded by WP_043657368.1 or WP_052313736.1.
- Guanosine 3'-diphosphate 5'-triphosphate + H2O → H+ + Phosphate + Guanosine 3',5'-bis(diphosphate) in the cytosol. Guanosine-5'-triphosphate,3'-diphosphate diphosphatase (EC 3.6.1.40), encoded by WP_043658584.1.
- 4-Methyl-5-(2-hydroxyethyl)-thiazole + ATP → 4-Methyl-5-(2-phosphoethyl)-thiazole + ADP + H+ in the cytosol. Hydroxyethylthiazole kinase (EC 2.7.1.50), no gene assigned.
- 4-Amino-5-hydroxymethyl-2-methylpyrimidine + ATP → 4-Amino-2-methyl-5-phosphomethylpyrimidine + ADP + H+ in the cytosol. Hydroxymethylpyrimidine kinase (ATP) (EC 2.7.1.49), encoded by WP_043658973.1.
- 4-Amino-2-methyl-5-phosphomethylpyrimidine + ATP → 2-Methyl-4-amino-5-hydroxymethylpyrimidine diphosphate + ADP in the cytosol. Phosphomethylpyrimidine kinase (EC 2.7.4.7), encoded by WP_043658973.1.
- Chorismate ⇌ Isochorismate in the cytosol. Isochorismate synthase (EC 5.4.4.2), encoded by WP_043659334.1.
- H2O + Isochorismate → 2,3-Dihydro-2,3-dihydroxybenzoate + Pyruvate in the cytosol. Isochorismatase (EC 3.3.2.1), no gene assigned.
- 2,3-Dihydro-2,3-dihydroxybenzoate + NAD+ ⇌ 2,3-Dihydroxybenzoate + H+ + NADH in the cytosol. 2,3-dihydro-2,3-dihydroxybenzoate dehydrogenase (EC 1.3.1.28), encoded by WP_043652292.1 or WP_043655811.1.
- 2,3-Dihydroxybenzoate + ATP + H+ → (2,3-Dihydroxybenzoyl)adenylate + Diphosphate in the cytosol. 2,3-dihydroxybenzoate adenylate synthase (EC 2.7.7.58), encoded by WP_043647468.1.
- 3 (2,3-Dihydroxybenzoyl)adenylate + 3 L-seryl-AMP → 6 AMP + Enterochelin + 9 H+ in the cytosol. Enterochelin synthase, encoded by WP_043657754.1 or WP_052314194.1.
- 3 (2,3-Dihydroxybenzoyl)adenylate + 3 L-seryl-AMP → 6 AMP + Enterochelin + 6 H+ in the cytosol. Enterochelin synthase, encoded by WP_043657754.1.
- 3-Methyl-2-oxobutanoate + H2O + 5,10-Methylenetetrahydrofolate → 2-Dehydropantoate + 5,6,7,8-Tetrahydrofolate in the cytosol. 3-methyl-2-oxobutanoate hydroxymethyltransferase (EC 2.1.2.11), encoded by WP_043649571.1.
- 2-Dehydropantoate + H+ + NADPH → NADP+ + (R)-Pantoate in the cytosol. 2-dehydropantoate 2-reductase (EC 1.1.1.169), encoded by WP_043652858.1.
- H2O + NAD+ → AMP + 2 H+ + NMN in the cytosol. NAD diphosphatase (EC 3.6.1.9), encoded by WP_043655442.1 or WP_043656131.1.
- ATP + H+ + NMN → NAD+ + Diphosphate in the cytosol. Nicotinamide-nucleotide adenylyltransferase (EC 2.7.7.18), no gene assigned.
- H2O + NMN → H+ + Nicotinamide + Alpha-D-Ribose 5-phosphate in the cytosol. NMN nucleosidase (EC 3.2.2.14), no gene assigned.
- H2O + Nicotinamide → Nicotinate + Ammonium in the cytosol. Nicotinamidase (EC 3.5.1.19), encoded by WP_043648605.1 or WP_043652951.1.
- ATP + NAD+ → ADP + H+ + NADP+ in the cytosol. NAD kinase (EC 2.7.1.23), encoded by WP_043650762.1.
- ATP + Deamino-NAD+ + Ammonium → AMP + H+ + NAD+ + Diphosphate in the cytosol. NAD synthase (nh3) (EC 6.3.1.5), encoded by WP_043655551.1 or WP_083885461.1.
- ATP + N Ribosylnicotinamide C11H15N2O5 → ADP + H+ + NMN in the cytosol. Ribosylnicotinamide kinase (EC 2.7.1.22), encoded by WP_043650895.1.
- ATP + H+ + L-Serine ⇌ Diphosphate + L-seryl-AMP in the cytosol. (L-seryl)adenylate synthase, encoded by WP_052313557.1 or WP_083884889.1.
- Coproporphyrinogen III + 2 H+ + O2 → 2 CO2 + 2 H2O + Protoporphyrinogen IX in the cytosol. Coproporphyrinogen oxidase (O2 required) (EC 1.3.3.3), encoded by WP_083884960.1.
- 1.5 O2 + Protoporphyrinogen IX → 3 H2O + Protoporphyrin in the cytosol. Protoporphyrinogen oxidase (aerobic) (EC 1.3.3.4), encoded by WP_043648532.1 or WP_043652016.1 or WP_043653945.1.
- 3 Fumarate + Protoporphyrinogen IX → Protoporphyrin + 3 Succinate in the cytosol. Protoporphyrinogen oxidase (anaerobic) (EC 1.3.3.4), encoded by WP_043652016.1.
- Hydroxymethylglutathione + NAD+ ⇌ S-Formylglutathione + H+ + NADH in the cytosol. Formaldehyde dehydrogenase (EC 1.1.1, 1.1.1.284), encoded by WP_043650891.1.
- S-Formylglutathione + H2O → Formate + Reduced glutathione + H+ in the cytosol. S-Formylglutathione hydralase (EC 3.1.2.12), encoded by WP_043646493.1 or WP_043647390.1 or WP_083885329.1.
- Formaldehyde + Reduced glutathione ⇌ Hydroxymethylglutathione in the cytosol. Formaldehyde glutathione ligase (spontaneous) (EC 4.4.1.22), spontaneous (no gene).
- L-Glutamate 1-semialdehyde ⇌ 5-Amino-4-oxopentanoate in the cytosol. Glutamate-1-semialdehyde aminotransferase (EC 5.4.3.8), encoded by WP_043650899.1 or WP_052314332.1.
- 2 5-Amino-4-oxopentanoate → H+ + 2 H2O + Porphobilinogen in the cytosol. Porphobilinogen synthase (EC 4.2.1.24), encoded by WP_043658544.1.
- H2O + 4 Porphobilinogen → Hydroxymethylbilane + 4 Ammonium in the cytosol. Hydroxymethylbilane synthase (EC 4.3.1.8), encoded by WP_043652584.1 or WP_043658561.1.
- Hydroxymethylbilane → H2O + Uroporphyrinogen III in the cytosol. Uroporphyrinogen-III synthase (EC 4.2.1.75), encoded by WP_043658559.1.
- 2 S-Adenosyl-L-methionine + Uroporphyrinogen III → 2 S-Adenosyl-L-homocysteine + Dihydrosirohydrochlorin + H+ in the cytosol. Uroporphyrinogen methyltransferase (EC 2.1.1.107), encoded by WP_043654784.1.
- Dihydrosirohydrochlorin + NAD+ → H+ + NADH + Sirohydrochlorin in the cytosol. Sirohydrochlorin dehydrogenase (NAD) (EC 1.3.1.76), encoded by WP_043654784.1.
- Dihydrosirohydrochlorin + NAD+ → H+ + NADH + Sirohydrochlorin 2 in the cytosol. SHCHD3, encoded by WP_043654784.1.
- 4 H+ + Uroporphyrinogen III → 4 CO2 + Coproporphyrinogen III in the cytosol. Uroporphyrinogen decarboxylase (uroporphyrinogen III) (EC 4.1.1.37), encoded by WP_043651517.1.
- L-Glutamyl-tRNA(Glu) + H+ + NADPH → L-Glutamate 1-semialdehyde + NADP+ + TRNA (Glu) in the cytosol. Glutamyl-tRNA reductase (EC 1.2.1.70), encoded by WP_043658563.1.
- ATP + L-Glutamate + TRNA (Glu) → AMP + L-Glutamyl-tRNA(Glu) + Diphosphate in the cytosol. Glutamyl-tRNA synthetase (EC 6.1.1.24), encoded by WP_043646772.1.

Genes: WP_052313684.1, WP_043648750.1, WP_043647410.1, WP_083885172.1, WP_043653919.1, WP_043647081.1, WP_043656852.1, WP_043650268.1, WP_043650255.1, WP_043654790.1, WP_043657406.1, WP_083884960.1, WP_052313978.1, WP_043652292.1, WP_043655811.1, WP_043647468.1, WP_043657690.1, WP_043649050.1, WP_043658498.1, WP_052313547.1, WP_043656910.1, WP_052313546.1, WP_052314421.1, WP_083884992.1, WP_043650436.1, WP_043657174.1, WP_043657473.1, WP_052313755.1, WP_052313960.1, WP_083885271.1, WP_083885545.1, WP_043650439.1, WP_043652858.1, WP_083885223.1, WP_043653957.1, WP_043657754.1, WP_052314194.1, WP_043653092.1, WP_043659155.1, WP_043650891.1, WP_043653228.1, WP_052314283.1, WP_043650069.1, WP_043658906.1, WP_043660846.1, WP_043650899.1, WP_052314332.1, WP_052313736.1, WP_043657368.1, WP_043658563.1, WP_043646772.1, WP_043649922.1, WP_043657191.1, WP_052313552.1, WP_043658584.1, WP_043653727.1, WP_083885098.1, WP_043652584.1, WP_043658561.1, WP_043658973.1, WP_043658903.1, WP_043659334.1, WP_043650729.1, WP_043652895.1, WP_043659882.1, WP_043654904.1, WP_043657212.1, WP_043647157.1, WP_083884848.1, WP_043649571.1, WP_043655442.1, WP_043656131.1, WP_043650762.1, WP_043655551.1, WP_083885461.1, WP_043648605.1, WP_043652951.1, WP_043650291.1, WP_043658492.1, WP_043658428.1, WP_043647503.1, WP_043658487.1, WP_052313554.1, WP_043647507.1, WP_083884959.1, WP_043647085.1, WP_043657164.1, WP_043658544.1, WP_043653530.1, WP_043648532.1, WP_043652016.1, WP_043653945.1, WP_043655178.1, WP_085999545.1, WP_043650267.1, WP_043651106.1, WP_043649601.1, WP_043653454.1, WP_043653461.1, WP_043650895.1, WP_052313557.1, WP_083884889.1, WP_043646493.1, WP_043647390.1, WP_083885329.1, WP_043654784.1, WP_043650670.1, WP_043658507.1, WP_043659549.1, WP_043658886.1, WP_052314365.1, WP_083885231.1, WP_052314366.1, WP_043658559.1, WP_043651517.1